Target: ITGA8
Organism: Homo sapiens
Evidence: text mining, prediction, high-throughput screens or automatic expansion of pathway diagrams; not curated as such by hand
Identifier: P53708
Protein name: Integrin alpha-8

Text-mined or predicted regulation:
- HOXD11 (Homeobox protein Hox-D11) induces transcription of ITGA8 [ExTRI; PMID 12060755]
- Transcription factors without a cited paper, each regulates transcription of ITGA8: CEBPA, EGR1, ESR1, FOS, FOXA1, GATA3, PRDM14, RUNX1, TFAP2C [PAZAR, DoRothEA confidence D]; CTCF [ENCODE-proximal, PAZAR, DoRothEA confidence D]; GATA2 [PAZAR, ReMap, DoRothEA confidence B]; HIF1A, IRF9, MEIS2, PAX8, PBX2, ZNF584, ZNF589, ZNF644 [ReMap, DoRothEA confidence D]